Glycine biosynthesis in Caloranaerobacter azorensis DSM 13643

Class: Amino-acid biosynthesis. Proteins placed by automatic annotation (unreviewed entries).

Sub-pathway: glycine from L-serine
Step 1 of 1: glycine hydroxymethyltransferase (EC 2.1.2.1). Genes: glyA (SAMN02745135_00330, A0A1M5RT06)
  (6R)-5,10-methylene-5,6,7,8-tetrahydrofolate + glycine + H2O = (6S)-5,6,7,8-tetrahydrofolate + L-serine [RHEA:15481]
